LPS lipid A biosynthesis in Fusobacterium polymorphum

Class: Bacterial outer membrane biogenesis. Proteins placed by automatic annotation (unreviewed entries).

Member: glucosamine-1-phosphate N-acetyltransferase (EC 2.3.1.157); UDP-N-acetylglucosamine diphosphorylase (EC 2.7.7.23). Genes: glmU (CBG50_10320, A0A1Z3CJ13)
  alpha-D-glucosamine 1-phosphate + acetyl-CoA = N-acetyl-alpha-D-glucosamine 1-phosphate + CoA + H(+) [RHEA:13725]
  N-acetyl-alpha-D-glucosamine 1-phosphate + UTP + H(+) = UDP-N-acetyl-alpha-D-glucosamine + diphosphate [RHEA:13509]
Member: UDP-3-O-(3-hydroxymyristoyl)glucosamine N-acyltransferase (EC 2.3.1.191). Genes: lpxD (CBG50_09755, A0A1Z3CJQ6)
  a UDP-3-O-[(3R)-3-hydroxyacyl]-alpha-D-glucosamine + a (3R)-hydroxyacyl-[ACP] = a UDP-2-N,3-O-bis[(3R)-3-hydroxyacyl]-alpha-D-glucosamine + holo-[ACP] + H(+) [RHEA:53836]
